A KEGG organism pathway
Organism: Campylobacter peloridis (Prokaryotes > Bacteria > Campylobacterota > Campylobacter)
Genes are placed on KEGG's reference pathway by orthology. The organism may not use every step.

[Reactions]
- 3-Hydroxyanthranilate => Cinnavalininate. 2 3-Hydroxyanthranilate + 4 Oxygen <=> Cinnavalininate + 2 Superoxide + 2 Hydrogen peroxide + 2 H+ (R02670, EC 1.11.1.6). Catalysed by catalase: katA (CPEL_0285).
- 3-Indoleacetonitrile => Indole-3-acetate. 3-Indoleacetonitrile + 2 H2O <=> Indole-3-acetate + Ammonia (R03093, EC 3.5.5.1). Catalysed by nitrilase: CPEL_1267.

This pathway is Tryptophan metabolism - Campylobacter peloridis.
KEGG pathway cpel00380
Class: Metabolism > Amino acid metabolism
